Organism: Stomatobaculum F0698, genome GCF_030644385.1 (Clostridia); 2 of 9 orthologous groups of one pathway present.

- UbiA, 4-hydroxybenzoate polyprenyltransferase (COG0382; EC 2.5.1.39): QU660_RS08050 (WP_304946006.1, 280 aa)
- UbiG, 2-polyprenyl-6-hydroxyphenol methylase (COG2227; EC 2.1.1.222): QU660_RS01455 (WP_304946572.1, 382 aa), QU660_RS05135 (WP_304945474.1, 252 aa)
Not found in this genome: UbiC (COG3161), UbiD (COG0043), UbiX (COG0163), UbiH (COG0654), AarF (COG0661), COQ7 (COG2941), COQ4 (COG5031)

Pathway or system: Ubiquinone biosynthesis.
